Reactions with no subsystem in Bacteroides xylanisolvens ERR2230097
Subsystem of AGORA2 Bacteroides xylanisolvens ERR2230097, a genome-scale metabolic model of Bacteroides xylanisolvens ERR2230097, version 2.01. It holds 11 reactions and 4 genes.

1. ATP synthase (four protons for one ATP), periplasmatic
   ADP [cytosol] + 4 H+ [periplasm] + phosphate [cytosol] → ATP [cytosol] + H2O [cytosol] + 3 H+ [cytosol]

2. cytochrome oxidase bd (ubiquinol-8: 2 protons), periplasmatic
   2 H+ [cytosol] + 0.5 O2 [cytosol] + Ubiquinol-8 [cytosol] → H2O [cytosol] + 2 H+ [periplasm] + Ubiquinone-8 [cytosol]

3. hydrogen:ferredoxin oxidoreductase, EC 1.12.7.2
   Reduced ferredoxin → Oxidized ferredoxin + Hydrogen  (cytosol)

4. hydrogenase (ubiquinone-8: 2 protons), periplasmatic
   Hydrogen [cytosol] + 2 H+ [cytosol] + Ubiquinone-8 [cytosol] → 2 H+ [periplasm] + Ubiquinol-8 [cytosol]

5. NADH dehydrogenase (ubiquinone-8 ), EC 1.6.5.3
   H+ + NADH + Ubiquinone-8 → NAD+ + Ubiquinol-8  (cytosol)
   Genes: ERR2230097.contigs.RAST.CDS.2979 or ERR2230097.contigs.RAST.CDS.862

6. NADH dehydrogenase (ubiquinone-8 & 3.5 protons), periplasmatic
   4.5 H+ [cytosol] + NADH [cytosol] + Ubiquinone-8 [cytosol] → 3.5 H+ [periplasm] + NAD+ [cytosol] + Ubiquinol-8 [cytosol]

7. NADH dehydrogenase (demethylmenaquinone-8 & 0 protons), EC 1.6.5.3
   2-Demethylmenaquinone 8 + H+ + NADH → 2-Demethylmenaquinol 8 + NAD+  (cytosol)
   Genes: ERR2230097.contigs.RAST.CDS.2979 or ERR2230097.contigs.RAST.CDS.862

8. Cytochrome c nitrite reductase, EC 1.7.2.2
   6 Ferricytochrome c + 2 H2O + Ammonium ⇌ 6 Ferrocytochrome C + 8 H+ + Nitrite  (cytosol)
   Genes: ERR2230097.contigs.RAST.CDS.3103 or ERR2230097.contigs.RAST.CDS.3142

9. cytochrome oxidase bd (menaquinol-8: 2 protons), periplasmatic
   2 H+ [cytosol] + Menaquinol 8 [cytosol] + 0.5 O2 [cytosol] → H2O [cytosol] + 2 H+ [periplasm] + Menaquinone 8 [cytosol]

10. NADH dehydrogenase (menaquinone-8 & 0 protons), EC 1.6.5.3
   H+ + Menaquinone 8 + NADH → Menaquinol 8 + NAD+  (cytosol)
   Genes: ERR2230097.contigs.RAST.CDS.862 or ERR2230097.contigs.RAST.CDS.2979

11. bio1
   0.0030965 10-Formyltetrahydrofolate + 0.0030965 2-Demethylmenaquinone 8 + 0.0030965 5-Methyltetrahydrofolate + 0.0030965 acyl carrier protein + 0.025011 Peptidoglycan polymer (n subunits) + 0.0030965 Adenosylcobalamin + 0.42793 L-alanine + 0.0030965 S-Adenosyl-L-methionine + 0.2467 L-arginine + 0.20083 L-asparagine + 0.20083 L-aspartate + 40.1102 ATP + 0.0030965 calcium(2+) + 0.0030965 Chloride + 0.010648 cardiolipin (tetraoctadecanoyl, n-C18:0) + 0.010648 cardiolipin (14-methyl-hexadecanoyl, anteiso-C17) + 0.010648 cardiolipin (15-methyl-hexadecanoyl, iso-C17) + 0.0030965 CoA + 0.0030965 Co2+ + 0.025011 core oligosaccharide lipid A + 0.084104 CTP + 0.0030965 Cu2+ + 0.076147 L-cysteine + 0.018616 dATP + 0.013428 dCTP + 0.013428 dGTP + DNA replication + 0.02504 dTDP-L-rhamnose + 0.018616 dTTP + 0.0030965 FAD + 0.0030965 Fe2+ + 0.0030965 Fe3+ + 0.21909 L-glutamine + 0.21909 L-glutamate + 0.50987 Glycine + 0.0030965 Reduced glutathione + 0.13541 GTP + 35.5403 H2O + 0.079264 L-histidine + 0.2418 L-isoleucine + 0.0030965 potassium + 0.02504 KDO(2)-lipid IV(A) with laurate + 0.37539 L-leucine + 0.28544 L-lysine + 0.1278 L-methionine + 0.0030965 magnesium + 0.0030965 Mn2+ + 0.0030965 Menaquinone 8 + 0.0030965 NAD+ + 0.0030965 NADP+ + 0.010648 phosphatidylethanolamine (dioctadecanoyl, n-C18:0) + 0.010648 Phosphatidylethanolamine (14-methyl-hexadecanoyl, anteiso-C17) + 0.010648 Phosphatidylethanolamine (15-methyl-hexadecanoyl, iso-C17) + 0.010648 Phosphatidylglycerol (dioctadecanoyl, n-C18:0) + 0.010648 Phosphatidylglycerol (14-methyl-hexadecanoyl, anteiso-C17) + 0.010648 Phosphatidylglycerol (15-methyl-hexadecanoyl, iso-C17) + 0.15452 L-phenylalanine + 0.0030965 Protoheme + 0.18435 L-proline + Protein biosynthesis + 0.0030965 Putrescine + 0.0030965 Pyridoxal 5-phosphate + 0.0030965 Ubiquinone-8 + 0.0030965 Riboflavin + RNA transcription + 0.17946 L-serine + 0.0030965 Siroheme + 0.0030965 sulfate + 0.0030965 Spermidine + 0.0030965 5,6,7,8-Tetrahydrofolate + 0.0030965 Thiamine diphosphate + 0.21107 L-threonine + 0.047202 L-tryptophan + 0.12068 L-tyrosine + 0.025011 Undecaprenyl diphosphate + 0.090832 UTP + 0.35223 L-valine + 0.0030965 Zinc → 0.025011 Peptidoglycan polymer (n-1 subunits) + 40 ADP + 0.0030965 apoprotein + Produced biomass + 0.0030965 Cobinamide + 0.0030965 5,6-Dimethylbenzimidazole + 40 H+ + 39.9969 phosphate + 0.48461 Diphosphate  (cytosol)

Genes: ERR2230097.contigs.RAST.CDS.862, ERR2230097.contigs.RAST.CDS.2979, ERR2230097.contigs.RAST.CDS.3103, ERR2230097.contigs.RAST.CDS.3142